Organism: Acidobacterium capsulatum ATCC 51196, genome GCF_000022565.1 (Acidobacteriota); 6 of 8 orthologous groups of one pathway present.

- Zwf, Glucose-6-phosphate dehydrogenase (COG0364; EC 1.1.1.49): ACP_RS02760 (WP_015895758.1, 455 aa), ACP_RS10850 (WP_015897372.1, 515 aa)
- Pgl, 6-phosphogluconolactonase (COG0363; EC 3.1.1.31): ACP_RS10855 (WP_015897373.1, 265 aa)
- Rpe, Ribulose-5-phosphate 3-epimerase (COG0036; EC 5.1.3.1): ACP_RS12295 (WP_015897653.1, 223 aa)
- RpiB, Ribose 5-phosphate isomerase B (COG0698; EC 5.3.1.6): ACP_RS10835 (WP_015897369.1, 156 aa)
- TktA, Transketolase (COG0021; EC 2.2.1.1): ACP_RS10830 (WP_015897368.1, 671 aa)
- TalB, Transaldolase (COG0176; EC 2.2.1.2): ACP_RS03980 (WP_015896000.1, 267 aa), ACP_RS12545 (WP_015897701.1, 333 aa)
Not found in this genome: Gnd (COG0362), RpiA (COG0120)

Pathway or system: Pentose phosphate pathway.
